A KEGG organism pathway
Organism: Strongylocentrotus purpuratus (purple sea urchin) (Eukaryotes > Animals > other Deuterostomes > Echinoderms)
The steps and any description are KEGG's general ones. This genome's genes are matched to them by orthology.

Interactions and regulation (reference wiring, genes placed by orthology)
Key: -> activation, -| inhibition, => induced expression, =| repressed expression, --- binding, -+- dissociation, ..> indirect effect, -/- lost interaction, ... state change.
591618 [RSPO2] is linked to 576805 [LGR6] (relation type not given)
591618 [RSPO2] -| 100888221 [ZNRF3]
100888221 [ZNRF3] -| fzd4 group (fzd4, 582578 [FZD5_8], 576574 [FZD1_7], 585651 [FZD9_10])
fzd4 group ..> 584189 [DVL]
584189 [DVL] -| 764638 [GSK3B]
584189 [DVL] --- 580315 [CSNK2A]/115919018 [CSNK2B]/579320 [CSNK2B]
764638 [GSK3B] -| ctnnb1 (phosphorylation)
ctnnb1 -> Tcf/Lef
Tcf/Lef => 115923034 [MYC]/373385 [MYC]; 115918562 [JUN]/588294 [JUN]; 115927903 [CCND1]/373245 [CCND1]
porcn -> wnt4 group (wnt4, wnt6, Wnt8, wnt16, wnt1, 585683 [WNT3], 593012 [WNT4], 105438994 [WNT5], 578814 [WNT5], 581981 [WNT7], 575320 [WNT9], 576131 [WNT10])
wnt4 group -> fzd4 group; 115919109 [LRP5_6]/581905 [LRP5_6]/590395 [LRP5_6]
115919109 [LRP5_6]/581905 [LRP5_6]/590395 [LRP5_6] --- fzd4 group
notum/752769 [NOTUM] -| wnt4 group
581781 [FRZB]/100891516 [SFRP5]/575604 [SFRP5] -| wnt4 group; fzd4 group
589947 [PKA] --- psen1
589947 [PKA] -| 764638 [GSK3B]
589947 [PKA] phosphorylates ctnnb1
psen1 -> ctnnb1
115918635 [CSNK1A]/578274 [CSNK1A]/581288 [CSNK1A] --- 576611 [AXIN1]; ctnnb1
576611 [AXIN1] --- 584189 [DVL]; 764638 [GSK3B]; apc; ctnnb1
apc --- ctnnb1; 584189 [DVL]
map3k7 phosphorylates nlk
nlk -| Tcf/Lef (phosphorylation)
105443501 [SIRT1]/591711 [SIRT1] -| ctnnb1
577327 [CHD8] -| ctnnb1
ruvbl1 --- Tcf/Lef; ctnnb1
115918267 [SMAD4]/575230 [SMAD4] -> Tcf/Lef
577224 [EP300] --- Tcf/Lef
100891008 [WIF1] group (100891008 [WIF1], 100892419 [WIF1], 115929316 [WIF1], 577857 [WIF1]) -| wnt4 group
100048987 [DKK1_2_4]/115917886 [DKK1_2_4] -| 115919109 [LRP5_6]/581905 [LRP5_6]/590395 [LRP5_6]
581394 [APCDD1] -| wnt4 group; 115919109 [LRP5_6]/581905 [LRP5_6]/590395 [LRP5_6]
591067 [NKD] -> 584189 [DVL]
591067 [NKD] -| 584189 [DVL]
584189 [DVL] ..> 581537 [RAC1] group (581537 [RAC1], 583066 [RAC1], 589445 [RAC1], 593690 [RAC1])
584189 [DVL] --- 105439793 [VANGL]/590912 [VANGL]; 576048 [PRICKLE]
576048 [PRICKLE] --- 105439793 [VANGL]/590912 [VANGL]
581537 [RAC1] group -> 580919 [JNK]
apc --- skp1
skp1 --- 115922633 [TBL1]/590208 [TBL1]
115922633 [TBL1]/590208 [TBL1] --- apc
115922633 [TBL1]/590208 [TBL1] ubiquitinates ctnnb1
siah1 --- 593229 [CACYBP]; ctnnb1
593229 [CACYBP] --- skp1
578954 [FBXW1_11] ubiquitinates ctnnb1
578954 [FBXW1_11] --- skp1
skp1 --- cul1
cul1 --- 115918507 [RBX1]/591601 [RBX1]
587141 [SOX17] -| Tcf/Lef
575207 [CTBP] -| Tcf/Lef
587506 [GRO] -| Tcf/Lef
594353 [CTNND2] -| Tcf/Lef
115917866 [RHOA] group (115917866 [RHOA], 115919269 [RHOA], 115919274 [RHOA], 115919286 [RHOA], 115919514 [RHOA], 115924447 [RHOA], 115924486 [RHOA], 115929905 [RHOA], 575855 [RHOA], 585360 [RHOA], 585398 [RHOA], 585526 [RHOA]) ..> 580919 [JNK]
115917866 [RHOA] group -+- 583322 [DAAM]
115917866 [RHOA] group -> ROCK
583322 [DAAM] --- 584189 [DVL]
fzd4 group --- 115928445 [ROR1]/587652 [ROR1]; ryk
115926637 [INVS]/589721 [INVS] --- 584189 [DVL]
105438994 [WNT5]/578814 [WNT5] -> fzd4 group
fzd4 group ..> plcb4/100888919 [PLCB]
plcb4/100888919 [PLCB] is linked to 100890773 [CAMK2]/105437783 [CAMK2], ppp3r1/588695 [PPP3C]/588838 [PPP3R] and 754681 [PRKCA] via Calcium cation

Genes
porcn (577959): protein-serine O-palmitoleoyltransferase porcupine isoform X1 [K00181; EC 2.3.1.250]
wnt1 (373498): protein Wnt-1 precursor [K03209]
585683: proto-oncogene Wnt-3 [K00312]
wnt4 (100892060): protein Wnt-4 [K00408]
593012: protein Wnt-7a [K00408]
105438994: protein Wnt-5b-like [K00444]
578814: protein Wnt-5b [K00444]
wnt6 (585147): protein Wnt-6 [K00445]
581981: protein Wnt-7b [K00572]
Wnt8 (397068): Wnt8 protein [K00714]
575320: protein Wnt-9a [K01064]
576131: protein Wnt-10b isoform X2 [K01357]
wnt16 (591980): protein Wnt-16 [K01558]
notum (589682): LOW QUALITY PROTEIN: palmitoleoyl-protein carboxylesterase NOTUM [K19882; EC 3.1.1.98]
752769: pectin acetylesterase 5 [K19882; EC 3.1.1.98]
100891008: wnt inhibitory factor 1 [K01691]
100892419: wnt inhibitory factor 1 [K01691]
115929316: wnt inhibitory factor 1-like [K01691]
577857: wnt inhibitory factor 1 [K01691]
100048987: dickkopf-1 precursor [K02165]
115917886: dickkopf-related protein 2-like [K02165]
581781: secreted frizzled-related protein 3-like [K25481]
100891516: secreted frizzled-related protein 5 [K02222]
575604: secreted frizzled-related protein 5 isoform X1 [K02222]
591618: R-spondin-2 isoform X2 [K23097]
576805: lutropin-choriogonadotropic hormone receptor [K08399]
100888221: E3 ubiquitin-protein ligase ZNRF3 [K16273; EC 2.3.2.27]
576574: frizzled-1 [K02432]
fzd4 (100889259): frizzled-4-like [K02354]
582578: frizzled-5 [K02375]
585651: LOW QUALITY PROTEIN: frizzled-9 [K02842]
115919109: low-density lipoprotein receptor-related protein 5-like [K03068]
581905: low-density lipoprotein receptor-related protein 6 [K03068]
590395: low-density lipoprotein receptor-related protein 6 [K03068]
581394: protein APCDD1-like [K25812]
584189: segment polarity protein dishevelled homolog DVL-3 isoform X1 [K02353]
580315: casein kinase II subunit alpha isoform X2 [K03097; EC 2.7.11.1]
115919018: casein kinase II subunit beta isoform X1 [K03115]
579320: casein kinase II subunit beta isoform X4 [K03115]
591067: protein naked cuticle homolog 2 [K03213]
764638: glycogen synthase kinase-3 beta [K03083; EC 2.7.11.26]
ctnnb1 (576711): beta-catenin [K02105]
576611: axin-1 isoform X1 [K02157]
apc (578083): adenomatous polyposis coli protein [K02085]
115918635: casein kinase I-like [K08957; EC 2.7.11.1]
578274: casein kinase I [K08957; EC 2.7.11.1]
581288: casein kinase I [K08957; EC 2.7.11.1]
Tcf/Lef (373203): HMG protein Tcf/Lef [K04491]
593332: protein chibby homolog 1 [K23402]
756877: protein chibby homolog 1 [K23402]
577327: chromodomain-helicase-DNA-binding protein 8 [K04494; EC 5.6.2.-]
mcc (581024): colorectal mutant cancer protein isoform X1 [K26734]
105443501: NAD-dependent protein deacetylase sirtuin-1 isoform X1 [K11411; EC 2.3.1.286]
591711: LOW QUALITY PROTEIN: NAD-dependent protein deacetylase sirtuin-1 [K11411; EC 2.3.1.286]
587141: transcription factor Sox-17-alpha-A [K04495]
575207: C-terminal-binding protein 1 isoform X1 [K04496; EC 1.1.1.428]
587506: transducin-like enhancer protein 4 isoform X1 [K04497]
594353: catenin delta-2 isoform X1 [K23491]
577224: CREB-binding protein isoform X5 [K04498; EC 2.3.1.48]
ruvbl1 (577255): ruvB-like 1 [K04499; EC 5.6.2.4]
115918267: mothers against decapentaplegic homolog 4-like isoform X1 [K04501]
575230: mothers against decapentaplegic homolog 4 isoform X1 [K04501]
Sp-Smad2/3 (577345): uncharacterized protein LOC577345 [K23605]
map3k7 (590951): mitogen-activated protein kinase kinase kinase 7 isoform X1 [K04427; EC 2.7.11.25]
nlk (574783): serine/threonine-protein kinase NLK2 isoform X1 [K04468; EC 2.7.11.24]
115923034: LOW QUALITY PROTEIN: myc protein-like [K04377]
373385: myc protein [K04377]
115918562: transcription factor AP-1-like [K04448]
588294: transcription factor AP-1 [K04448]
115927903: G1/S-specific cyclin-D1-like [K04503]
373245: cyclin D [K04503]
psen1 (578066): presenilin-1 [K04505; EC 3.4.23.-]
589947: cAMP-dependent protein kinase catalytic subunit 1 [K04345; EC 2.7.11.11]
siah1 (592708): E3 ubiquitin-protein ligase SIAH1 isoform X1 [K04506; EC 2.3.2.27]
593229: calcyclin-binding protein [K04507]
skp1 (594639): S-phase kinase-associated protein 1 [K03094]
115922633: F-box-like/WD repeat-containing protein TBL1XR1 [K04508]
590208: F-box-like/WD repeat-containing protein TBL1XR1 [K04508]
578954: F-box/WD repeat-containing protein 11 [K03362]
cul1 (589630): cullin-1 [K03347]
115918507: RING-box protein 1 [K03868; EC 2.3.2.32]
591601: RING-box protein 1 [K03868; EC 2.3.2.32]
115928445: inactive tyrosine-protein kinase transmembrane receptor ROR1-like isoform X1 [K05122; EC 2.7.10.1]
587652: inactive tyrosine-protein kinase transmembrane receptor ROR1 isoform X1 [K05122; EC 2.7.10.1]
ryk (583375): tyrosine-protein kinase RYK isoform X3 [K05128; EC 2.7.10.1]
105439793: vang-like protein 2-B [K04510]
590912: vang-like protein 2-B [K04510]
576048: prickle planar cell polarity protein 3 isoform X2 [K04511]
115926637: inversin-like isoform X1 [K19626]
589721: inversin [K19626]
583322: disheveled-associated activator of morphogenesis 1-A isoform X1 [K04512]
115917866: rho-related GTP-binding protein RhoA-A-like [K04513]
115919269: rho-related GTP-binding protein RhoA-A-like [K04513]
115919274: ras-like GTP-binding protein rhoA [K04513]
115919286: rho-related GTP-binding protein RhoA-A-like [K04513]
115919514: ras-like GTP-binding protein RHO [K04513]
115924447: rho-related GTP-binding protein RhoA-B-like [K04513]
115924486: rho-related GTP-binding protein RhoA-A-like [K04513]
115929905: ras-like GTP-binding protein rhoA [K04513]
575855: ras homolog gene family, member [K04513]
585360: rho-related GTP-binding protein RhoA-A [K04513]
585398: ras homolog gene family, member C-like [K04513]
585526: ras homolog gene family, member [K04513]
ROCK (579202): Rho kinase [K17388; EC 2.7.11.39]
581537: ras-related C3 botulinum toxin substrate 1 (rho family, small GTP binding protein Rac1)-like [K04392]
583066: ras-related C3 botulinum toxin substrate 1 [K04392]
589445: rho-related protein racB [K04392]
593690: ras-related C3 botulinum toxin substrate 1 [K04392]
580919: stress-activated protein kinase JNK isoform X1 [K04440; EC 2.7.11.24]
100888919: 1-phosphatidylinositol 4,5-bisphosphate phosphodiesterase beta-1 isoform X8 [K05858; EC 3.1.4.11]
plcb4 (587412): 1-phosphatidylinositol 4,5-bisphosphate phosphodiesterase beta-4 isoform X3 [K05858; EC 3.1.4.11]
100890773: calcium/calmodulin-dependent protein kinase type II subunit alpha isoform X1 [K04515; EC 2.7.11.17]
105437783: calcium/calmodulin-dependent protein kinase type II isoform X1 [K04515; EC 2.7.11.17]
588695: serine/threonine-protein phosphatase 2B catalytic subunit alpha isoform isoform X5 [K04348; EC 3.1.3.16]
588838: uncharacterized protein LOC588838 [K06268]
ppp3r1 (590811): calcineurin subunit B type 2 [K06268]
754681: protein kinase C [K02677; EC 2.7.11.13]

This pathway is Wnt signaling pathway - Strongylocentrotus purpuratus (purple sea urchin).
KEGG pathway spu04310
Class: Environmental Information Processing > Signal transduction
